# Vesicle trafficking > ER export trafficking > Coat protein II (COPII) coatomer machinery > coat protein complex > scaffolding component Sec31

Organism: Prasinoderma coloniale
Source: MapMan bin assignment (PLAZA 5.0)

Genes assigned to this bin (1):
- PRCOL_00000726

Identifier: 22.1.1.1.2
Parent bin: Vesicle trafficking > ER export trafficking > Coat protein II (COPII) coatomer machinery > coat protein complex
